Organism: Danaus plexippus plexippus. Proteins placed by automatic annotation (unreviewed entries).

Member: molybdopterin synthase (EC 2.8.1.12). Genes: Mocs2 (KGM_204024, A0A212EUY9)
  2 [molybdopterin-synthase sulfur-carrier protein]-C-terminal-Gly-aminoethanethioate + cyclic pyranopterin phosphate + H2O = molybdopterin + 2 [molybdopterin-synthase sulfur-carrier protein]-C-terminal Gly-Gly + 2 H(+) [RHEA:26333]
Member: molybdopterin molybdotransferase (EC 2.10.1.1); molybdopterin adenylyltransferase (EC 2.7.7.75). Genes: KGM_206899 (A0A212FMQ0)
  adenylyl-molybdopterin + molybdate = Mo-molybdopterin + AMP + H(+) [RHEA:35047]
  molybdopterin + ATP + H(+) = adenylyl-molybdopterin + diphosphate [RHEA:31331]
Member: cyclic pyranopterin monophosphate synthase (EC 4.6.1.17); GTP 3',8-cyclase (EC 4.1.99.22). Genes: KGM_203140 (A0A212FEK0)
  (8S)-3',8-cyclo-7,8-dihydroguanosine 5'-triphosphate = cyclic pyranopterin phosphate + diphosphate [RHEA:49580]
  GTP + AH2 + S-adenosyl-L-methionine = (8S)-3',8-cyclo-7,8-dihydroguanosine 5'-triphosphate + 5'-deoxyadenosine + L-methionine + A + H(+) [RHEA:49576]

Pathway: molybdopterin biosynthesis (cofactor biosynthesis) in Danaus plexippus plexippus.
